One subsystem of AGORA2 Collinsella aerofaciens ERR1022300, a genome-scale metabolic model of Collinsella aerofaciens ERR1022300, version 2.01: 21 reactions and 11 genes.

- 7,8-dihydroneopterin 3-triphosphate(4-) + 3 H2O -> Dihydroneopterin + 2 H+ + 3 phosphate in the cytosol. alkaline phosphatase (Dihydroneopterin) (EC 3.1.3.1), encoded by ERR1022300.contigs.RAST.CDS.1160.
- Dihydroneopterin -> 2-Amino-4-hydroxy-6-hydroxymethyl-7,8-dihydropteridine + glycolaldehyde in the cytosol. dihydroneopterin aldolase (EC 4.1.2.25), encoded by ERR1022300.contigs.RAST.CDS.1161.
- 2-Amino-4-hydroxy-6-hydroxymethyl-7,8-dihydropteridine + 4-Aminobenzoate -> Dihydropteroate + H2O in the cytosol. dihydropteroate synthase (EC 2.5.1.15), encoded by ERR1022300.contigs.RAST.CDS.843.
- ATP + Dihydropteroate + L-glutamate -> ADP + 7,8-Dihydrofolate + H+ + phosphate in the cytosol. dihydrofolate synthase (EC 6.3.2.12), encoded by ERR1022300.contigs.RAST.CDS.617 and ERR1022300.contigs.RAST.CDS.617.
- 7,8-Dihydrofolate + NADP+ <-> Folate + NADPH in the cytosol. dihydrofolate reductase (EC 1.5.1.3), encoded by ERR1022300.contigs.RAST.CDS.798.
- 7,8-Dihydrofolate + H+ + NADPH <-> NADP+ + 5,6,7,8-Tetrahydrofolate in the cytosol. Dihydrofolate Reductase (EC 1.5.1.3), encoded by ERR1022300.contigs.RAST.CDS.798.
- ATP + L-glutamate + 5,6,7,8-Tetrahydrofolate -> ADP + H+ + phosphate + Tetrahydrofolyl-[Glu](2) in the cytosol. TetrahydrofolateL-glutamate gamma-ligase (ADP-forming) (EC 6.3.2.17), encoded by ERR1022300.contigs.RAST.CDS.617 and ERR1022300.contigs.RAST.CDS.617.
- ATP + Formate + 5,6,7,8-Tetrahydrofolate -> 10-Formyltetrahydrofolate + ADP + phosphate in the cytosol. Formate-Tetrahydrofolate Ligase (EC 6.3.2.17), encoded by ERR1022300.contigs.RAST.CDS.1122.
- 10-Formyltetrahydrofolate + ATP + 4 L-glutamate -> 10-formyltetrahydrofolate-[Glu](5) + ADP + 3 H2O + H+ + phosphate in the cytosol. Folylpolyglutamate Synthetase (10Fthf) (EC 6.3.2.17), encoded by ERR1022300.contigs.RAST.CDS.617 and ERR1022300.contigs.RAST.CDS.617.
- H2O + 5,10-Methenyltetrahydrofolate <-> 10-Formyltetrahydrofolate + H+ in the cytosol. Methenyltetrahydrofolate Cyclohydrolase (EC 3.5.4.9), encoded by ERR1022300.contigs.RAST.CDS.1122 or (ERR1022300.contigs.RAST.CDS.1112 and ERR1022300.contigs.RAST.CDS.1112).
- 2-Amino-4-hydroxy-6-hydroxymethyl-7,8-dihydropteridine + ATP -> 2-Amino-4-hydroxy-6-hydroxymethyl-7,8-dihydropteridine diphosphate + AMP + H+ in the cytosol. 2-amino-4-hydroxy-6-hydroxymethyldihydropteridine diphosphokinase (EC 2.7.6.3), encoded by ERR1022300.contigs.RAST.CDS.1161.
- 2-Amino-4-hydroxy-6-hydroxymethyl-7,8-dihydropteridine diphosphate + 4-Aminobenzoate -> Dihydropteroate + Diphosphate in the cytosol. dihydropteroate synthase (EC 2.5.1.15), encoded by ERR1022300.contigs.RAST.CDS.843.
- meso-2,6-Diaminoheptanedioate + H2O + NADP+ <-> H+ + L-2-Amino-6-oxopimelate + NADPH + Ammonium in the cytosol. Meso-diaminopimelate D-dehydrogenase (EC 1.4.1.16), no gene assigned.
- 5-Formiminotetrahydrofolate + 2 H+ <-> 5,10-Methenyltetrahydrofolate + Ammonium in the cytosol. Formiminotetrahydrofolate Cyclodeaminase (Ec 4.3.1.4) (EC 3.2.1.18), encoded by ERR1022300.contigs.RAST.CDS.1113.
- 5,10-Methylenetetrahydrofolate + NADP+ <-> 5,10-Methenyltetrahydrofolate + NADPH in the cytosol. Methylenetetrahydrofolate Dehydrogenase (NADP) (EC 1.5.1.5), encoded by ERR1022300.contigs.RAST.CDS.1112 and ERR1022300.contigs.RAST.CDS.1112.
- 5-formyltetrahydrofolate(2-) + ATP -> ADP + 5,10-Methenyltetrahydrofolate + phosphate in the cytosol. 5-Formethyltetrahydrofolate Cyclo-Ligase (EC 6.3.3.2), encoded by ERR1022300.contigs.RAST.CDS.1784.
- 5-Methyltetrahydrofolate + NADP+ <-> 2 H+ + 5,10-Methylenetetrahydrofolate + NADPH in the cytosol. methylenetetrahydrofolate reductase NADPH2 (EC 1.5.1.20), encoded by ERR1022300.contigs.RAST.CDS.1561.
- GTP + H2O -> Formamidopyrimidine nucleoside triphosphate in the cytosol. GTP 7, 8-8, 9-Dihydrolase (EC 3.5.4.16), encoded by ERR1022300.contigs.RAST.CDS.1159.
- Formamidopyrimidine nucleoside triphosphate + H2O -> 2,5-Diaminopyrimidine nucleoside triphosphate + Formate + H+ in the cytosol. Formamidopyrimidine Nucleoside Triphosphate 7, 8-8, 9-Dihydrolase (EC 3.5.4.16), encoded by ERR1022300.contigs.RAST.CDS.1159.
- 2,5-Diaminopyrimidine nucleoside triphosphate -> 2,5-Diamino-6-(5-triphosphoryl-3,4-trihydroxy-2-oxopentyl)- amino-4-oxopyrimidine in the cytosol. GTP 7, 8-8, 9-Dihydrolase (EC 3.5.4.16), encoded by ERR1022300.contigs.RAST.CDS.1159.
- 7,8-dihydroneopterin 3-triphosphate(4-) + H2O -> 2,5-Diamino-6-(5-triphosphoryl-3,4-trihydroxy-2-oxopentyl)- amino-4-oxopyrimidine in the cytosol. 2-Amino-4-Hydroxy-6- (Erythro-1, 2, 3-Trihydroxypropyl) Dihydropteridine Triphosphate 7, 8-8, 9-Dihydrolase (EC 3.5.4.16), encoded by ERR1022300.contigs.RAST.CDS.1159.

Subsystem: Folate metabolism